Coenzyme A biosynthesis in Candidatus Nitrosotenuis uzonensis

Class: Cofactor biosynthesis. Proteins placed by automatic annotation (unreviewed entries).

Sub-pathway: CoA from (R)-pantothenate
Step 3 of 5: phosphopantothenoylcysteine decarboxylase (EC 4.1.1.36); phosphopantothenate--cysteine ligase (CTP) (EC 6.3.2.5). Genes: coaBC (NITUZ_60241, V6AVY1)
  N-[(R)-4-phosphopantothenoyl]-L-cysteine + H(+) = (R)-4'-phosphopantetheine + CO2 [RHEA:16793]
  (R)-4'-phosphopantothenate + L-cysteine + CTP = N-[(R)-4-phosphopantothenoyl]-L-cysteine + CMP + diphosphate + H(+) [RHEA:19397]

Not placed at a step:
Member: 3-methyl-2-oxobutanoate hydroxymethyltransferase (EC 2.1.2.11). Genes: panB (NITUZ_60242, V6AVV9)
  (6R)-5,10-methylene-5,6,7,8-tetrahydrofolate + 3-methyl-2-oxobutanoate + H2O = 2-dehydropantoate + (6S)-5,6,7,8-tetrahydrofolate [RHEA:11824]
Member: 4-phosphopantoate--beta-alanine ligase (EC 6.3.2.36). Genes: NITUZ_60243 (V6AVV1)
  (R)-4-phosphopantoate + beta-alanine + ATP = (R)-4'-phosphopantothenate + AMP + diphosphate + H(+) [RHEA:27930]
Member: pantoate kinase (EC 2.7.1.169). Genes: NITUZ_60244 (V6AVV2)
  (R)-pantoate + ATP = (R)-4-phosphopantoate + ADP + H(+) [RHEA:28246]
Member: GTP-dependent dephospho-CoA kinase (EC 2.7.1.237). Genes: NITUZ_40131 (V6ATV4)
  3'-dephospho-CoA + GTP = GDP + CoA + H(+) [RHEA:61156]
